# Carbohydrate metabolism > gluconeogenesis > pyruvate orthophosphate dikinase activity

Organism: Sorghum bicolor
Source: MapMan bin assignment (PLAZA 5.0)

Carbohydrate metabolism > gluconeogenesis > pyruvate orthophosphate dikinase activity > pyruvate orthophosphate dikinase (2):
LOC110430571, LOC8063204

Carbohydrate metabolism > gluconeogenesis > pyruvate orthophosphate dikinase activity > regulatory pyruvate orthophosphate dikinase kinase (3):
LOC110432938, LOC8080149, LOC8084066

Identifier: 3.10.2
Parent bin: Carbohydrate metabolism > gluconeogenesis
Child terms with annotated genes: Carbohydrate metabolism > gluconeogenesis > pyruvate orthophosphate dikinase activity > pyruvate orthophosphate dikinase (2); Carbohydrate metabolism > gluconeogenesis > pyruvate orthophosphate dikinase activity > regulatory pyruvate orthophosphate dikinase kinase (3)
